UMP biosynthesis via de novo pathway in Mycobacteroides franklinii

Class: Pyrimidine metabolism. Proteins placed by automatic annotation (unreviewed entries).

Sub-pathway: (S)-dihydroorotate from bicarbonate
Step 1 of 3: carbamoyl-phosphate synthase (glutamine-hydrolyzing) (EC 6.3.5.5); glutaminase (EC 3.5.1.2). Genes: carA (CCUG63697_03545, A0A4V3HUN3)
  hydrogencarbonate + L-glutamine + 2 ATP + H2O = carbamoyl phosphate + L-glutamate + 2 ADP + phosphate + 2 H(+) [RHEA:18633]
  L-glutamine + H2O = L-glutamate + NH4(+) [RHEA:15889]
Step 1 of 3: carbamoyl-phosphate synthase (glutamine-hydrolyzing) (EC 6.3.5.5); carbamoyl-phosphate synthase (ammonia) (EC 6.3.4.16). Genes: carB (CCUG63697_03544, A0A4R8QYV3)
  hydrogencarbonate + L-glutamine + 2 ATP + H2O = carbamoyl phosphate + L-glutamate + 2 ADP + phosphate + 2 H(+) [RHEA:18633]
  hydrogencarbonate + NH4(+) + 2 ATP = carbamoyl phosphate + 2 ADP + phosphate + 2 H(+) [RHEA:18029]
Step 2 of 3: aspartate carbamoyltransferase (EC 2.1.3.2). Genes: pyrB (CCUG63697_03548, A0A4R8QYV6)
  carbamoyl phosphate + L-aspartate = N-carbamoyl-L-aspartate + phosphate + H(+) [RHEA:20013]
Step 3 of 3: dihydroorotase (EC 3.5.2.3). Genes: pyrC (CCUG63697_03547, A0A4R8QZ14)
  (S)-dihydroorotate + H2O = N-carbamoyl-L-aspartate + H(+) [RHEA:24296]

Sub-pathway: orotate from (S)-dihydroorotate (quinone route)
Step 1 of 1: dihydroorotate dehydrogenase (quinone) (EC 1.3.5.2). Genes: pyrD (CCUG63697_01261, A0A4R5PBE0)
  (S)-dihydroorotate + a quinone = orotate + a quinol [RHEA:30187]

Sub-pathway: UMP from orotate
Step 1 of 2: orotate phosphoribosyltransferase (EC 2.4.2.10). Genes: pyrE (CCUG63697_02549, A0A4R8R4X9)
  orotidine 5'-phosphate + diphosphate = orotate + 5-phospho-alpha-D-ribose 1-diphosphate [RHEA:10380]
Step 2 of 2: orotidine-5'-phosphate decarboxylase (EC 4.1.1.23). Genes: pyrF (CCUG63697_03543, A0A4R8QYV4)
  orotidine 5'-phosphate + H(+) = UMP + CO2 [RHEA:11596]
